# MIRBASE_MIR8660

Organism: Gossypium raimondii
Source: PlantGSEA

Predicted targets of miR8660

Genes (11):
- Gorai.012G003900
- Gorai.004G144200
- Gorai.002G129200
- Gorai.011G100800
- Gorai.002G083000
- Gorai.013G105800
- Gorai.007G071700
- Gorai.010G143100
- Gorai.003G057500
- Gorai.006G044200
- Gorai.009G432500
